CTP biosynthesis via salvage pathway in Emergomyces pasteurianus Ep9510

Class: Pyrimidine metabolism. Proteins placed by automatic annotation (unreviewed entries).

Sub-pathway: CTP from cytidine
Step 1 of 3: uridine/cytidine kinase (EC 2.7.1.48). Genes: AJ78_00652 (A0A1J9PSY6)
  cytidine + ATP = CMP + ADP + H(+) [RHEA:24674]
  uridine + ATP = UMP + ADP + H(+) [RHEA:16825]
